# Cell wall organisation > hemicellulose > arabinogalactan > biosynthesis > beta-1,6-galactosyltransferase

Organism: Cucumis sativus
Source: MapMan bin assignment (MapMan store resource 536)

Genes assigned to this bin (1):
- csav3_6g015050

Identifier: 21.2.5.1.2
Parent bin: Cell wall organisation > hemicellulose > arabinogalactan > biosynthesis
